L484_005589 targets (part 4 of 5)
Morus notabilis, PlantRegMap

Method: promoter scan with the factor's binding motif, no further support

Genes with the motif in their promoter, continued:
L484_025602, L484_002673, L484_018736, L484_008710, L484_010841, L484_005084, L484_022928, L484_026980, L484_017403, L484_000952, L484_023364, L484_018854, L484_018131, L484_008721, L484_020931, L484_002443, L484_023674, L484_002888, L484_024029, L484_012988, L484_026573, L484_022368, L484_013942, L484_004666, L484_008816,
L484_018920, L484_008514, L484_022774, L484_024703, L484_005272, L484_021586, L484_007515, L484_026311, L484_021260, L484_005318, L484_025651, L484_023393, L484_018480, L484_000871, L484_021906, L484_023689, L484_002507, L484_006986, L484_017542, MATE, L484_012936, L484_019445, L484_007820, L484_003964, L484_010962,
L484_016894, L484_006511, L484_018471, L484_005419, L484_007557, L484_006996, L484_003135, L484_013440, L484_008881, L484_006927, L484_023452, L484_012946, L484_025501, L484_027771, L484_014533, L484_002667, L484_023278, L484_021280, L484_017705, L484_000475, L484_007300, L484_024067, L484_009305, L484_004712, L484_001098,
L484_026600, L484_018231, L484_005479, L484_007001, L484_021006, L484_014642, L484_001626, L484_012822, L484_024840, L484_021921, L484_008474, L484_010736, L484_011700, L484_012473, L484_002902, L484_011412, L484_005591, L484_022812, L484_014988, L484_015120, L484_011306, L484_012724, L484_013958, L484_022283, L484_017635,
L484_026338, L484_026626, L484_006977, L484_013970, L484_010863, L484_017982, L484_024991, L484_019213, L484_026998, L484_003435, L484_015595, L484_012437, L484_016775, L484_019519, L484_009176, L484_010652, L484_000561, L484_007768, L484_017811, L484_019808, L484_016956, L484_006610, L484_026092, L484_014703, L484_015717,
L484_007161, L484_002948, L484_019029, L484_027975, L484_016001, L484_020589, L484_024977, L484_011893, L484_018357, L484_026623, L484_004671, L484_026593, L484_008396, L484_025165, L484_010837, L484_021795, L484_006193, L484_024855, L484_014142, L484_010807, L484_020414, L484_021669, L484_018661, L484_027849, L484_026886,
L484_022014, L484_012305, L484_023258, L484_006876, L484_008548, L484_001896, L484_021756, L484_008044, L484_016304, L484_012270, L484_015852, L484_003253, L484_008315, L484_010616, L484_015298, L484_013516, L484_002913, L484_003999, L484_011060, L484_002865, L484_003281, L484_013810, L484_027616, L484_007371, L484_027272,
L484_011216, L484_017290, L484_000270, L484_017475, L484_012872, L484_002469, L484_010461, L484_011677, L484_001839, L484_014704, L484_011567, L484_021446, L484_005774, L484_003874, L484_010674, L484_014159, L484_021263, L484_022226, L484_019322, L484_013517, L484_017382, L484_003098, L484_016296, L484_001164, L484_016189,
L484_001778, L484_024522, L484_002434, L484_019238, L484_005574, L484_013743, L484_021002, L484_027606, L484_014584, L484_009504, L484_013411, L484_003287, L484_017030, L484_012050, L484_019162, L484_027236, L484_005068, L484_020014, L484_025339, L484_005625, L484_017986, L484_003442, L484_028043, L484_012291, L484_014509,
L484_014705, L484_023384, L484_015594, L484_004702, L484_026147, L484_003152, L484_018282, L484_019447, L484_009419, L484_013302, L484_014574, L484_020795, L484_022594, L484_007128, L484_009585, L484_015659, L484_011436, L484_008936, L484_016851, L484_006380, L484_011017, L484_016722, L484_004069, L484_008963, L484_020676,
L484_023737, L484_011635, L484_028097, L484_027319, L484_001518, L484_009726, L484_011707, L484_024306, L484_023228, L484_018334, L484_003981, L484_012087, L484_016017, L484_021358, L484_011919, L484_022269, L484_007275, L484_009758, L484_012734, L484_016645, L484_016273, L484_025421, L484_002732, L484_020792, L484_008338,
L484_023731, L484_024810, L484_003687, L484_013693, L484_025677, L484_006202, L484_009604, L484_022395, L484_003828, L484_025123, L484_006340, L484_000110, L484_003698, L484_003995, L484_023821, L484_026296, L484_026237, L484_021512, L484_011344, L484_023237, L484_013147, L484_025860, L484_003337, L484_024151, L484_026934,
L484_005613, L484_022768, L484_019461, L484_007307, L484_026100, L484_004528, L484_002525, L484_021420, L484_019792, L484_014644, L484_013582, L484_007248, L484_023896, L484_024173, L484_005014, L484_015110, L484_006586, L484_009555, L484_020377, L484_013027, L484_024831, L484_011140, L484_010522, L484_018263, L484_024539,
L484_013070, L484_016646, L484_024651, L484_023464, L484_007787, L484_006144, L484_000139, L484_026264, L484_001706, L484_005621, L484_017393, L484_018946, L484_008260, L484_016864, L484_000770, L484_009743, L484_013619, L484_011103, L484_027278, L484_004881, L484_003510, L484_026447, L484_023534, L484_005352, L484_016042,
L484_011120, L484_017517, L484_023181, L484_009136, L484_021170, L484_001299, L484_005514, L484_001404, L484_008551, L484_011943, L484_000959, L484_016631, L484_026874, L484_006128, L484_020553, L484_026949, L484_015195, L484_001189, L484_010395, L484_027409, L484_015387, L484_004979, L484_007925, L484_009163, L484_022218,
L484_002072, L484_011640, L484_003549, L484_022340, L484_002904, L484_023339, L484_003579, L484_014312, L484_014647, L484_024211, L484_026019, L484_014313, L484_004196, L484_024789, L484_016663, L484_014405, L484_009436, L484_018156, L484_006699, L484_011396, L484_022652, L484_014570, L484_004803, L484_001173, L484_025755,
L484_014638, L484_019042, L484_019561, L484_022305, L484_009490, L484_017293, L484_013141, L484_019378, L484_022816, L484_012316, L484_017887, L484_016705, L484_023996, L484_022766, L484_025141, L484_022135, L484_014534, L484_002288, L484_020766, L484_002440, L484_019723, L484_012476, L484_017988, L484_015017, L484_001351,
L484_007485, L484_016562, L484_027052, L484_021783, L484_022506, L484_009507, L484_008258, L484_003360, L484_021887, L484_014581, L484_020686, L484_001536, L484_005908, L484_018913, L484_015631, L484_018936, L484_014243, L484_013118, L484_026925, L484_016473, L484_021112, L484_002694, L484_012712, L484_005359, L484_020052,
L484_021233, L484_025972, L484_010493, L484_012783, L484_016401, L484_017820, L484_004320, L484_013012, L484_018858, L484_017031, L484_020745, L484_009943, L484_020363, L484_000598, L484_026520, L484_007202, L484_006468, L484_000902, L484_001861, L484_010561, L484_006334, L484_022066, L484_027783, L484_001140, L484_004533,
L484_014804, L484_023476, L484_019911, L484_001395, L484_020765, L484_011920, L484_021140, L484_017199, L484_011286, L484_004913, L484_024519, L484_014409, L484_025415, L484_001379, L484_007735, L484_024321, L484_003423, L484_001309, L484_000990, L484_023975, L484_027842, L484_000366, L484_024679, L484_016098, L484_021613,
L484_025536, L484_015373, L484_003396, L484_026412, L484_024475, L484_003068, L484_014672, L484_009442, L484_014789, L484_009698, L484_019703, L484_009303, L484_004278, L484_020492, L484_020450, L484_026515, L484_022842, L484_015907, L484_007036, L484_027843, L484_009474, L484_013764, L484_006411, L484_023127, L484_023291,
L484_023326, L484_003370, L484_005560, L484_019566, L484_006356, L484_013928, L484_027086, L484_012312, L484_022969, L484_018274, L484_004678, L484_006957, L484_007576, L484_002138, L484_012613, L484_009554, L484_002915, L484_019399, L484_020111, L484_004409, L484_021359, L484_008435, L484_022577, L484_023042, L484_001935,
L484_002516, L484_002700, L484_011008, L484_007397, L484_022349, L484_013361, L484_024678, L484_002046, L484_020260, L484_011812, L484_012762, L484_015108, L484_026766, L484_011860, L484_019136, L484_024630, L484_006775, L484_013653, L484_010723, L484_010928, L484_006592, L484_025432, L484_027333, L484_026768, L484_001606,
L484_010857, L484_024921, L484_027823, L484_001704, L484_015068, L484_025630, L484_018508, F-box/kelch-repeat, L484_027369, L484_025356, L484_011729, L484_018236, L484_005575, L484_010165, L484_014592, L484_010404, L484_001227, L484_016347, L484_020567, L484_019371, L484_013169, L484_013717, L484_016739, L484_014908, L484_017406,
L484_027453, L484_004809, L484_016932, L484_027416, L484_020743, L484_012916, L484_005128, L484_006589, L484_021923, L484_013044, L484_012701, L484_002773, L484_006461, L484_013295, L484_015326, L484_025581, L484_025045, L484_019013, L484_016186, L484_016504, L484_020460, L484_010125, L484_010239, L484_011799, L484_000786,
L484_022867, L484_022608, L484_024507, L484_021580, L484_026953, L484_021431, L484_003958, L484_004124, L484_001634, L484_006147, L484_009920, L484_013502, L484_018945, L484_005322, L484_009111, L484_004865, L484_007569, L484_006838, L484_003980, L484_001645, L484_021126, L484_024304, L484_021663, L484_026406, L484_027909,
L484_010730, L484_005253, L484_006459, L484_021230, L484_013924, L484_020659, L484_014775, L484_005970, L484_014758, L484_025775, L484_002019, L484_012674, L484_022985, L484_018673, L484_015720, L484_010199, L484_018095, L484_010004, L484_018730, L484_011571, L484_010551, L484_007090, L484_000334, L484_011673, L484_021840,
L484_002212, L484_016293, L484_017197, L484_008282, L484_001277, L484_018644, L484_000560, L484_010553, L484_011208, L484_016524, L484_019768, L484_027307, L484_011736, L484_006705, L484_021164, L484_004848, L484_002293, L484_027928, L484_003433, L484_024925, L484_022815, L484_021187, L484_012869, L484_003268, L484_011192,
L484_025852, L484_026733, L484_022213, L484_026260, L484_019908, L484_005247, L484_007640, L484_015161, L484_017533, L484_003557, L484_013708, L484_010576, L484_009953, L484_017949, L484_020012, L484_026371, L484_027547, L484_013140, L484_012464, L484_016975, L484_020964, L484_012232, L484_003588, L484_000710, L484_009211,
L484_002665, L484_026565, L484_016632, L484_001406, L484_025700, L484_013153, L484_026081, L484_021911, L484_002160, L484_019353, L484_006457, L484_006467, L484_019005, L484_025512, L484_003709, L484_025088, L484_018145, L484_010947, L484_018064, L484_004327, L484_011687, L484_013060, L484_009135, L484_014431, L484_000453,
L484_020628, L484_000810, L484_026654, L484_005726, L484_005822, L484_000372, L484_026006, L484_023939, L484_012559, L484_015104, L484_025879, L484_003409, L484_004129, L484_012732, L484_005539, L484_018170, L484_012652, L484_011252, L484_004669, L484_025998, L484_008380, L484_000337, L484_017871, L484_026117, L484_012136,
L484_003524, L484_010533, L484_026663, L484_017661, L484_020802, L484_001635, L484_020271, L484_017073, L484_003292, Heparanase-like, L484_019941, L484_013111, L484_026971, L484_026077, L484_019862, L484_015037, L484_019688, L484_025884, L484_019423, L484_005993, L484_015953, L484_001966, L484_021917, L484_016051, L484_016024,
L484_011704, L484_027155, L484_021309, L484_014269, L484_006568, L484_020557, L484_004906, L484_011179, L484_011988, L484_006615, L484_022319, L484_002692, L484_027969, L484_008792, L484_022153, L484_015582, L484_019234, L484_002074, L484_007690, L484_008804, L484_003944, L484_022086, L484_018467, L484_017384, L484_016967,
L484_026299, L484_027391, L484_015203, L484_025873, L484_021090, L484_008101, L484_007863, L484_003556, L484_018662, L484_003224, L484_024601, L484_025118, L484_012566, L484_009205, L484_024912, L484_000422, L484_003081, L484_025497, L484_024242, L484_022498, L484_017301, L484_001322, L484_017608, L484_007375, L484_016593,
L484_028071, L484_009641, L484_011904, L484_026320, L484_019977, L484_011420, L484_007573, L484_022940, L484_004110, L484_004118, L484_020057, L484_000378, L484_010734, L484_013349, L484_023964, L484_008931, L484_017619, L484_026719, L484_018186, L484_002432, L484_008815, L484_008949, L484_026452, L484_015282, L484_010597,
L484_010810, L484_002799, L484_004576, L484_012767, L484_019899, L484_020603, L484_013254, L484_027531, L484_000071, L484_002811, L484_008155, L484_019430, L484_017693, L484_009630, L484_008241, L484_018390, L484_023046, L484_027511, L484_016774, L484_011463, L484_006591, L484_008725, L484_005913, L484_019116, L484_013446,
L484_025748, Taxane, L484_008094, L484_027081, L484_020985, L484_022749, L484_010547, L484_017372, L484_001194, L484_009583, L484_026681, L484_000570, L484_018497, L484_006383, L484_009624, L484_009107, L484_012006, L484_010643, L484_027387, L484_015586, L484_002861, L484_003561, L484_004264, L484_020267, L484_007629,
L484_005214, Transcription, L484_018980, L484_022672, L484_004488, L484_014303, L484_006614, L484_004625, L484_013661, L484_018270, L484_010838, L484_009133, L484_005382, L484_013224, L484_009144, L484_010946, L484_013232, L484_008051, Autophagy-related, L484_010964, L484_015484, L484_012850, L484_027073, L484_023315, L484_012034,
L484_015650, L484_022030, L484_004622, L484_013723, L484_007797, L484_027179, L484_000540, L484_024856, L484_019955, L484_026777, L484_024429, L484_017114, L484_015648, L484_014611, L484_005252, L484_021615, L484_026341, L484_009072, L484_002495, L484_007301, L484_023494, L484_017683, L484_017287, L484_026918, L484_023658,
L484_005861, L484_024837, L484_005786, L484_018387, L484_007948, L484_009805, L484_020245, L484_023479, L484_019259, L484_014485, L484_002776, L484_009735, L484_028027, L484_010179, L484_012153, L484_013402, L484_017713, L484_007322, L484_008115, L484_007449, L484_007109, L484_017844, L484_007362, L484_020875, L484_003752,
L484_022931, L484_023208, L484_024446, L484_015016, L484_008087, L484_000065, L484_014914, L484_023973, L484_018965, L484_005498, L484_001240, L484_024393, L484_014517, L484_018935, L484_023772, L484_002299, L484_010382, L484_023631, L484_007654, L484_003568, L484_020998, L484_005233, L484_023702, L484_017747, L484_008436,
L484_011774, L484_027010, L484_003679, L484_027196, L484_009387, L484_022991, L484_025424, L484_019770, L484_009393, Retrovirus-related, L484_021916, L484_003216, L484_005133, L484_003137, L484_000353, L484_000607, L484_008346, L484_016829, L484_013058, L484_027902, L484_024220, L484_008026, L484_021433, L484_015050, L484_000960,
L484_002521, L484_009223, L484_027536, L484_007872, L484_003184, L484_000419, L484_023577, L484_001294, L484_024968, L484_025596, L484_002496, L484_017760, L484_021402, L484_006442, L484_019797, L484_009557, L484_025269, L484_001941, L484_020110, L484_024966, L484_003265, L484_027120, L484_020953, L484_018788, L484_012406,
L484_014432, L484_004516, L484_023059, L484_013748, L484_008134, L484_015702, L484_013444, L484_005221, L484_021508, L484_017834, L484_008409, L484_016668, L484_014207, L484_013952, L484_025266, L484_011849, L484_026743, L484_022878, L484_005056, L484_018181, L484_012471, L484_024548, L484_010300, L484_027770, L484_014970,
L484_003747, L484_015577, L484_020734, L484_002997, L484_026306, L484_015618, L484_024489, L484_004064, L484_001066, L484_017454, L484_012588, L484_001540, L484_007366, L484_015259, L484_014597, L484_007815, L484_001353, L484_023424, L484_017240, L484_027433, L484_018372, L484_000825, L484_005432, L484_014359, L484_021904,
L484_018239, L484_019406, L484_000267, L484_028059, L484_011305, L484_024052, L484_012723, L484_001828, L484_010367, L484_011233, L484_020497, L484_025759, L484_016215, L484_010658, L484_000597, L484_019883, L484_000850, L484_022994, L484_022763, L484_010648, L484_001762, L484_020219, L484_009966, L484_002925, L484_010788,
L484_026598, L484_004569, L484_013259, L484_000425, L484_012026, L484_013813, L484_005728, L484_018557, L484_016466, L484_011034, L484_006791, L484_017041, L484_007980, L484_010902, L484_016574, L484_009426, L484_024513, L484_005722, L484_009356, L484_013162, L484_007447, L484_005612, L484_010285, L484_017948, L484_008793,
L484_025313, L484_004010, L484_002635, L484_013438, L484_009019, L484_002117, L484_007338, L484_001214, L484_009082, L484_026851, L484_010182, L484_026820, L484_019821, L484_011632, L484_011071, L484_012556, L484_021380, L484_027913, L484_019943, L484_016058, L484_009045, L484_016551, L484_012430, L484_015520, L484_008841,
L484_027048, L484_006664, L484_018460, L484_019891, L484_009703, L484_023119, L484_009049, L484_009246, L484_003646, L484_010463, L484_005776, L484_008042, L484_020376, L484_025066, L484_010898, L484_000528, L484_011725, L484_009584, L484_018099, L484_004272, L484_021619, L484_000120, L484_018767, L484_003721, L484_023238,
L484_000495, L484_009037, L484_011284, L484_017906, L484_011427, L484_020177, L484_010773, L484_018941, L484_010519, L484_009588, L484_011303, L484_022343, L484_005116, L484_000973, L484_017207, L484_015158, L484_023826, L484_014499, L484_011352, L484_012443, L484_017508, L484_006668, L484_021807, L484_013701, L484_021360,
L484_011818, L484_021760, L484_012095, L484_020528, L484_004073, L484_005781, L484_009929, L484_010056, L484_007116, L484_010739, L484_018813, L484_024742, L484_013318, L484_017690, L484_023187, L484_023104, L484_023691, L484_025111, L484_020453, L484_021994, L484_004442, L484_015127, L484_020616, L484_000496, L484_023672,
L484_017780, L484_011421, L484_011413, L484_001335, L484_005321, L484_010793, L484_014100, L484_025821, L484_011533, L484_026988, L484_013506, L484_012918, L484_002830, L484_024278, L484_027112, L484_023214, L484_017260, L484_000451, L484_016600, L484_001851, L484_016948, L484_018138, L484_015936, L484_011776, L484_006484,
L484_024841, L484_012122, L484_013844, L484_019802, L484_010797, L484_020353, L484_005271, L484_013873, L484_006280, L484_007677, L484_014476, L484_007087, L484_009105, L484_020997, L484_017279, L484_005823, L484_013951, L484_003675, L484_008543, L484_019684, L484_010311, L484_005397, L484_006547, L484_005338, L484_023660,
L484_016497, L484_012356, L484_027829, L484_027200, L484_024738, L484_023747, L484_024143, L484_026120, L484_001102, L484_000291, L484_011585, L484_009638, L484_020398, L484_006818, L484_020035, L484_004707, L484_018157, L484_011185, L484_008039, L484_023370, L484_007570, L484_015944, L484_027798, L484_001385, L484_012178,
L484_027752, L484_021652, L484_019054, L484_021623, L484_013037, L484_024323, L484_025458, L484_024364, L484_018258, L484_000808, L484_011701, L484_024254, L484_027215, L484_013265, L484_017272, L484_004574, L484_001552, L484_013786, L484_013322, L484_011495, L484_027028, L484_027084, L484_012576, L484_006223, L484_009766,
L484_008398, L484_012202, L484_018922, L484_005461, L484_022839, L484_013084, L484_005937, L484_012859, L484_016731, L484_026473, L484_016439, L484_014631, L484_026669, L484_011267, L484_017087, L484_011400, L484_018939, L484_010267, L484_011503, L484_010017, L484_025708, L484_015086, L484_000976, L484_002227, L484_015075,
L484_021105, L484_017291, L484_010851, L484_008947, L484_001184, L484_020858, L484_016746, L484_006995, L484_012214, L484_026981, L484_002155, L484_014494, L484_019071, L484_013258, L484_018503, L484_018022, L484_016757, L484_013428, L484_020680, L484_023206, L484_004794, L484_009471, L484_012594, L484_009653, L484_017734,
L484_012422, L484_009548, L484_010910, L484_027859, L484_005276, L484_023480, L484_020488, L484_019200, L484_000363, L484_017502, L484_013728, L484_005023, L484_003795, L484_027060, L484_003506, L484_004890, L484_009902, L484_014190, L484_002454, L484_027156, L484_024015, L484_011807, L484_019695, L484_025138, L484_003624,
L484_013916, L484_025781, L484_003078, L484_013576, L484_016911, L484_014049, L484_024970, L484_016666, L484_021390, L484_010798, L484_024138, L484_007918, L484_027976, L484_010429, L484_023409, L484_001569, L484_017540, L484_002815, L484_008024, L484_014526, L484_008439, L484_020751, L484_027118, L484_002908, L484_015988,
L484_027036, L484_000320, L484_012162, L484_005812, L484_024719, L484_011566, L484_010338, L484_023169, L484_004880, L484_024851, L484_015011, L484_017836, L484_026321, L484_012100, L484_020960, L484_016816, L484_019975, L484_027903, L484_009413, L484_003919, L484_019839, L484_003275, L484_007565, L484_009932, L484_011278,
L484_001737, L484_025743, L484_025719, L484_017813, L484_014167, L484_024140, L484_002854, L484_003066, L484_021134, L484_021307, L484_010407, L484_011336, L484_001931, L484_026993, L484_004128, L484_021186, L484_016868, L484_023502, L484_008463, L484_018490, L484_026047, L484_022764, L484_010555, L484_003246, L484_021676,
L484_023889, L484_024846, L484_000967, L484_001710, L484_021032, L484_018065, L484_020949, L484_025617, L484_016815, L484_014355, L484_022971, L484_005263, L484_018740, L484_027435, L484_026005, L484_013724, L484_002186, L484_001080, L484_016852, L484_021646, L484_012882, L484_012769, L484_007575, L484_001032, L484_003930,
L484_018522, L484_004211, L484_020253, L484_025888, L484_015698, L484_003768, L484_026524, L484_025530, L484_013263, L484_011285, L484_010735, L484_019869, L484_004067, L484_025698, L484_027237, L484_025886, L484_023568, L484_010045, L484_019556, L484_018139, L484_015897, L484_010094, L484_000307, L484_026243, L484_006845,
L484_007817, L484_027694, L484_005921, L484_025057, L484_008954, L484_008110, L484_025562, L484_011926, L484_012423, L484_002857, L484_008669, L484_016450, L484_014480, L484_017687, L484_020133, L484_025526, L484_013269, L484_007358, L484_014433, L484_006823, L484_026735, L484_015014, L484_025239, L484_027962, L484_016356,
L484_014469, L484_022788, L484_016131, L484_015001, L484_011430, L484_016917, L484_011499, L484_024255, L484_008445, L484_006285, L484_010666, L484_024532, L484_007602, L484_006305, L484_016758, L484_012737, L484_023279, L484_022773, L484_008006, L484_025845, L484_013745, L484_021752, L484_026170, L484_007814, L484_019689,
L484_024602, L484_020286, L484_010887, L484_016093, L484_010688, L484_007616, L484_021568, L484_024582, L484_000091, L484_010460, L484_023389, L484_010585, L484_008959, L484_003345, L484_017379, L484_016681, L484_007495, L484_018795, L484_020423, L484_017183, L484_007883, L484_025507, L484_004037, L484_001109, L484_025456,
L484_012801, L484_027546, L484_024281, L484_010785, L484_021393, L484_025703, L484_014285, L484_007458, L484_009987, L484_006578, L484_026291, L484_002582, L484_010341, L484_027383, L484_005157, L484_019214, L484_017048, L484_026125, L484_014250, L484_023837, L484_001651, L484_015459, L484_005405, L484_017351, L484_006808,
L484_014559, L484_025847, L484_027871, L484_021825, L484_014687, L484_027092, L484_020693, L484_021667, L484_020470, L484_008128, L484_020620, L484_011031, L484_006518, L484_010540, L484_003362, L484_008201, L484_027192, L484_019154, L484_006276, L484_004867, L484_009008, L484_021878, L484_017445, L484_022600, L484_007114,
L484_017968, L484_012074, L484_011212, L484_003374, L484_011875, L484_004914, L484_019287, L484_016354, L484_008060, L484_012023, L484_017648, L484_023575, L484_023526, L484_018326, L484_005810, L484_005737, L484_005609, L484_006714, L484_007997, L484_024440, Ribose-5-phosphate, Exocyst, L484_008461, L484_011150, L484_018639,
L484_005876, L484_006847, L484_003644, L484_014116, L484_002674, L484_013842, L484_011003, L484_007170, L484_015666, L484_001952, L484_002647, L484_004430, L484_011889, L484_025309, L484_007162, L484_008882, L484_011553, L484_024110, L484_027434, L484_010471, L484_018761, L484_006153, L484_022725, L484_004788, L484_006718,
L484_026069, L484_003260, L484_019504, L484_026305, L484_006692, L484_011338, L484_015413, L484_000688, L484_006761, L484_010760, L484_023624, L484_010523, L484_023949, L484_002312, L484_007304, L484_016129, L484_018875, L484_017555, L484_002658, L484_007245, L484_022266, L484_024228, L484_011527, L484_013431, L484_007272,
L484_005648, L484_011130, L484_004647, L484_019822, L484_000395, L484_010749, L484_013954, L484_024103, L484_012451, L484_012635, L484_010747, L484_013705, L484_013956, L484_011583, L484_026497, L484_020586, L484_005415, L484_009161, L484_014367, L484_015410, L484_017307, L484_009732, L484_002336, L484_018391, L484_025106,
L484_002998, L484_000677, L484_000162, L484_002505, L484_007967, L484_022758, L484_008015, L484_019129, L484_015697, L484_008713, L484_001646, L484_021712, L484_004593, L484_025557, L484_001271, L484_018768, L484_025857, L484_024472, L484_009784, L484_019242, L484_019501, L484_011572, L484_010681, L484_019335, L484_003985,
L484_008651, L484_022447, L484_012839, L484_016419, L484_006203, L484_017776, L484_024308, L484_000398, L484_020867, L484_012766, L484_004087, L484_007148, L484_008791, L484_016357, L484_003451, L484_000339, L484_017796, L484_015074, L484_016479, L484_022743, L484_022445, L484_027111, L484_007760, L484_003823, L484_013656,
L484_024001, L484_007877, L484_003365, L484_001025, L484_005803, L484_006978, L484_021794, L484_021761, L484_009778, L484_016299, L484_006049, L484_008158, L484_018049, L484_021948, L484_000214, L484_013926, L484_017520, L484_005283, L484_020389, CDPK-related, L484_005696, L484_006188, L484_024309, L484_024697, L484_009087,
L484_017397, L484_020045, L484_001023, L484_022868, L484_018108, L484_001985, L484_016452, L484_001723, L484_012391, L484_016433, L484_024695, L484_025434, L484_003889, L484_002687, L484_018478, L484_019658, L484_007701, L484_022880, L484_003402, L484_027662, L484_006343, L484_013089, L484_000386, L484_004028, L484_014655,
L484_018264, L484_013699, L484_004480, L484_019023, L484_022732, L484_007913, L484_015684, L484_015132, L484_015333, L484_009285, L484_000573, L484_012075, L484_014580, L484_000848, L484_027186, L484_003791, L484_020565, L484_011752, L484_017103, L484_027220, L484_003069, L484_021796, L484_019525, L484_021496, L484_021268,
L484_025354, L484_015140, L484_008937, L484_003775, L484_014876, L484_024829, L484_003330, L484_015226, L484_013373, L484_027110, L484_018733, L484_024770, L484_025853, L484_005030, L484_007478, L484_019204, L484_016462, L484_004201, L484_014185, L484_015843, L484_013719, L484_005013, L484_014162, L484_013225, L484_008673,
L484_021127, L484_012838, L484_008790, L484_007349, L484_007282, L484_001948, L484_023899, L484_011855, L484_002307, L484_024245, L484_018050, L484_019254, L484_000817, L484_024661, L484_020681, L484_007741, L484_004951, L484_007165, L484_025352, L484_011190, L484_005220, L484_005515, L484_023877, L484_026704, L484_021819,
L484_011709, L484_013176, L484_021075, L484_026227, L484_026181, L484_019571, L484_025927, L484_008317, L484_024284, L484_012764, L484_003208, L484_019686, L484_023591, L484_004030, L484_027274, L484_002934, L484_000305, L484_004479, L484_007757, L484_011112, L484_007419, L484_010680, L484_006122, L484_002348, L484_026830,
L484_009362, L484_001114, L484_003413, L484_002300, L484_003929, L484_012684, L484_024610, L484_011616, L484_012228, L484_015923, L484_023927, L484_015342, L484_001754, L484_002852, L484_023926, L484_021702, L484_008693, L484_017857, L484_011272, L484_019710, L484_012722, L484_021326, L484_008375, L484_011596, L484_013683,
L484_003796, L484_019427, L484_014335, L484_008539, L484_025036, L484_026455, L484_008394, L484_012828, L484_019271, L484_009454, L484_017092, L484_019592, L484_023981, L484_000428, L484_026483, L484_014268, L484_020763, L484_016482, L484_013113, L484_020425, L484_007060, L484_018723, L484_017510, L484_000576, L484_004342,
L484_009728, L484_005578, L484_022042, L484_004696, L484_014650, L484_023323, L484_012355, L484_009313, L484_004718, L484_025372, L484_005600, L484_015558, L484_009551, L484_005717, L484_014756, L484_018808, L484_003511, L484_027412, L484_002276, L484_004551, L484_020807, L484_004660, L484_010042, L484_017896, L484_024708
